Organism: Chelatococcus asaccharovorans. Proteins placed by automatic annotation (unreviewed entries).

Sub-pathway: 5-aminolevulinate from glycine
Step 1 of 1: 5-aminolevulinate synthase (EC 2.3.1.37). Genes: C7450_111229 (A0A2V3TZX0)
  succinyl-CoA + glycine + H(+) = 5-aminolevulinate + CO2 + CoA [RHEA:12921]

Sub-pathway: coproporphyrinogen-III from 5-aminolevulinate
Step 1 of 4: porphobilinogen synthase (EC 4.2.1.24). Genes: C7450_106141 (A0A2V3U651)
  2 5-aminolevulinate = porphobilinogen + 2 H2O + H(+) [RHEA:24064]
Step 2 of 4: hydroxymethylbilane synthase (EC 2.5.1.61). Genes: hemC (C7450_11650, A0A2V3TTJ7)
  4 porphobilinogen + H2O = hydroxymethylbilane + 4 NH4(+) [RHEA:13185]
Step 4 of 4: uroporphyrinogen decarboxylase (EC 4.1.1.37). Genes: hemE (C7450_105205, A0A2V3U6Y4)
  uroporphyrinogen III + 4 H(+) = coproporphyrinogen III + 4 CO2 [RHEA:19865]

Sub-pathway: protoporphyrinogen-IX from coproporphyrinogen-III (O2 route)
Step 1 of 1: coproporphyrinogen oxidase (EC 1.3.3.3). Genes: hemF (C7450_10986, A0A2V3U1G3)
  coproporphyrinogen III + O2 + 2 H(+) = protoporphyrinogen IX + 2 CO2 + 2 H2O [RHEA:18257]

Sub-pathway: protoporphyrin-IX from protoporphyrinogen-IX
Step 1 of 1. Genes: C7450_105204 (A0A2V3U7T7)
  protoporphyrinogen IX + 3 A = protoporphyrin IX + 3 AH2 [RHEA:62000]

Pathway: protoporphyrin-IX biosynthesis (porphyrin-containing compound metabolism) in Chelatococcus asaccharovorans.
